Pathway: Fructose and mannose metabolism - Citrus x clementina (clementine)
KEGG pathway cic00051
Organism: Citrus x clementina (clementine) (Eukaryotes > Plants > Eudicots > Rue family)
The steps and any description are KEGG's general ones. This genome's genes are matched to them by orthology.
Class: Metabolism > Carbohydrate metabolism

## GDP-Man biosynthesis, Man => GDP-Man (module M01015, complete in this genome)
1) D-Mannose => D-Mannose 6-phosphate. ATP + D-Mannose <=> ADP + D-Mannose 6-phosphate (R01326, EC 2.7.1.1). Catalysed by hexokinase: CICLE_v10000939mg, CICLE_v10027315mg, CICLE_v10008086mg, CICLE_v10025452mg, CICLE_v10014962mg.
2) D-Mannose 6-phosphate <=> D-Mannose 1-phosphate (R01818, EC 5.4.2.8). Catalysed by phosphomannomutase: CICLE_v10024269mg.
3) D-Mannose 1-phosphate => GDP-mannose. GTP + D-Mannose 1-phosphate <=> Diphosphate + GDP-mannose (R00885, EC 2.7.7.13). Catalysed by mannose-1-phosphate guanylyltransferase: CICLE_v10020350mg, CICLE_v10015419mg, CICLE_v10012040mg, CICLE_v10033733mg.

## GDP-L-Fuc biosynthesis, GDP-Man => GDP-L-Fuc (module M01016, complete in this genome)
1) GDP-mannose => GDP-4-dehydro-6-deoxy-D-mannose. GDP-mannose <=> GDP-4-dehydro-6-deoxy-D-mannose + H2O (R00888, EC 4.2.1.47). Catalysed by GDPmannose 4,6-dehydratase: CICLE_v10025903mg.
2) GDP-4-dehydro-6-deoxy-D-mannose => GDP-L-fucose. GDP-L-fucose + NADP+ <=> GDP-4-dehydro-6-deoxy-D-mannose + NADPH + H+ (R05692, EC 1.1.1.271). Catalysed by GDP-L-fucose synthase: CICLE_v10008917mg.

## Further reactions
  D-Fructose 6-phosphate <=> D-Mannose 6-phosphate. D-Mannose 6-phosphate <=> D-Fructose 6-phosphate (R00772, EC 5.3.1.8). Catalysed by mannose-6-phosphate isomerase: CICLE_v10017881mg, CICLE_v10011731mg.
  D-Fructose => D-Fructose 6-phosphate. ATP + D-Fructose <=> ADP + D-Fructose 6-phosphate (R00760, EC 2.7.1.1, 2.7.1.4). Catalysed by hexokinase: CICLE_v10000939mg, CICLE_v10027315mg, CICLE_v10008086mg, CICLE_v10025452mg, CICLE_v10014962mg; fructokinase: CICLE_v10011546mg, CICLE_v10005308mg, CICLE_v10021105mg, CICLE_v10020949mg, CICLE_v10023850mg, CICLE_v10021154mg.
  D-Fructose 6-phosphate => D-Fructose 1,6-bisphosphate. ATP + D-Fructose 6-phosphate <=> ADP + D-Fructose 1,6-bisphosphate (R00756, EC 2.7.1.11). Catalysed by 6-phosphofructokinase 1: CICLE_v10004702mg, CICLE_v10015031mg, CICLE_v10007886mg, CICLE_v10025337mg, CICLE_v10025255mg, CICLE_v10008181mg.
  D-Fructose 1,6-bisphosphate => D-Fructose 6-phosphate. D-Fructose 1,6-bisphosphate + H2O <=> D-Fructose 6-phosphate + Orthophosphate (R00762, EC 3.1.3.11). Catalysed by fructose-1,6-bisphosphatase I: CICLE_v10028540mg, CICLE_v10011855mg, CICLE_v10001734mg.
  D-Fructose 6-phosphate <=> D-Fructose 1,6-bisphosphate. Diphosphate + D-Fructose 6-phosphate <=> Orthophosphate + D-Fructose 1,6-bisphosphate (R00764, EC 2.7.1.90). Catalysed by diphosphate-dependent phosphofructokinase: CICLE_v10017788mg, CICLE_v10014750mg, CICLE_v10000595mg, CICLE_v10014760mg.
  D-Fructose 1,6-bisphosphate <=> D-Glyceraldehyde 3-phosphate. D-Fructose 1,6-bisphosphate <=> Glycerone phosphate + D-Glyceraldehyde 3-phosphate (R01068, EC 4.1.2.13). Catalysed by fructose-bisphosphate aldolase, class I: CICLE_v10008762mg, CICLE_v10012049mg, CICLE_v10017877mg, CICLE_v10028594mg.
  D-Glyceraldehyde 3-phosphate <=> Glycerone phosphate (R01015, EC 5.3.1.1). Catalysed by triosephosphate isomerase (TIM): CICLE_v10028924mg, CICLE_v10032537mg, CICLE_v10029115mg.
  beta-D-Fructose 2,6-bisphosphate => D-Fructose 6-phosphate. beta-D-Fructose 2,6-bisphosphate + H2O <=> D-Fructose 6-phosphate + Orthophosphate (R00763, EC 3.1.3.46). Catalysed by 6-phosphofructo-2-kinase / fructose-2,6-biphosphatase 3: CICLE_v10027872mg.
  D-Fructose 1-phosphate <=> Glycerone phosphate + D-Glyceraldehyde (R02568, EC 4.1.2.13). Catalysed by fructose-bisphosphate aldolase, class I: CICLE_v10008762mg, CICLE_v10012049mg, CICLE_v10017877mg, CICLE_v10028594mg.
  beta-D-Fructose 2,6-bisphosphate => beta-D-Fructose 6-phosphate. beta-D-Fructose 2,6-bisphosphate + H2O <=> beta-D-Fructose 6-phosphate + Orthophosphate (R02731, EC 3.1.3.46). Catalysed by 6-phosphofructo-2-kinase / fructose-2,6-biphosphatase 3: CICLE_v10027872mg.
  1,4-beta-D-Mannan => D-Mannose. 1,4-beta-D-Mannan + (n-1) H2O <=> n D-Mannose (R01332, EC 3.2.1.78). Catalysed by mannan endo-1,4-beta-mannosidase: CICLE_v10025631mg, CICLE_v10011654mg, CICLE_v10015394mg, CICLE_v10020376mg, CICLE_v10001262mg, CICLE_v10023981mg.
  ADP-mannose => D-Mannose 1-phosphate. ADP-mannose + H2O <=> AMP + D-Mannose 1-phosphate (R02677, EC 3.6.1.21). Catalysed by ADP-sugar diphosphatase: CICLE_v10021310mg.
  D-Sorbitol <=> D-Fructose. D-Sorbitol + NAD+ <=> D-Fructose + NADH + H+ (R00875, EC 1.1.1.14). Catalysed by L-iditol 2-dehydrogenase: CICLE_v10005448mg.
  alpha-D-Glucose <=> D-Fructose (R00878, EC 5.3.1.5). Catalysed by xylose isomerase: CICLE_v10008154mg.

## Compounds on the reference map, across all species
D-Fructose 6-phosphate; D-Fructose; GDP-mannose; Glycerone phosphate; D-Glyceraldehyde 3-phosphate; D-Mannose; (S)-Lactate; L-Sorbose; alpha-D-Glucose; D-Mannose 6-phosphate; GDP-L-fucose; D-Fructose 1,6-bisphosphate; Mannitol; (S)-Lactaldehyde; Mannan; L-Rhamnose; D-Glyceraldehyde; D-Mannose 1-phosphate; D-Mannitol 1-phosphate; beta-D-Fructose 2,6-bisphosphate; D-Sorbitol; L-Rhamnulose; GDP-D-mannuronate; L-Fucose; D-Fructose 1-phosphate; Sorbitol 6-phosphate; L-Fuculose 1-phosphate; L-Rhamnulose 1-phosphate; GDP-4-dehydro-6-deoxy-D-mannose; Fructan; D-Allose; L-Fuconate; L-Fuculose; (Alginate)n; L-Rhamnonate; L-Rhamnofuranose; 1,4-beta-D-Mannan; Sorbose 1-phosphate; D-Allose 6-phosphate; GDP-6-deoxy-D-talose; L-Fucose 1-phosphate; L-Rhamnono-1,4-lactone; GDP-6-deoxy-D-mannose; beta-D-Fructose 2-phosphate; 2-Dehydro-3-deoxy-L-fuconate; 2-Dehydro-3-deoxy-L-rhamnonate; (beta-D-Mannuronate)n; Oligouronide with 4-deoxy-alpha-L-erythro-hex-4-enopyranuronosyl group; ADP-mannose; 2-(alpha-D-Mannosyl)-3-phosphoglycerate; 2-O-(alpha-D-Mannosyl)-D-glycerate; L-Fucono-1,5-lactone; D-Allulose 6-phosphate; 2,4-Diketo-3-deoxy-L-fuconate; beta-L-Fucopyranose

## Modules complete in this genome
  Ascorbate biosynthesis, plants, fructose-6P => ascorbate (M00114)
  GDP-L-Fuc biosynthesis, GDP-Man => GDP-L-Fuc (M01016)
  GDP-Man biosynthesis, Man => GDP-Man (M01015)
  GDP-Man biosynthesis, Fru-6P => GDP-Man (M01000)

## Related pathways
  Glycolysis / Gluconeogenesis; Galactose metabolism; Ascorbate and aldarate metabolism; N-Glycan biosynthesis; Amino sugar and nucleotide sugar metabolism; Pyruvate metabolism
